Cyanoamino acid metabolism - Pseudomonas putida DOT-T1E
KEGG pathway ppx00460
Organism: Pseudomonas putida DOT-T1E (Prokaryotes > Bacteria > other Gammaproteobacteria > Pseudomonas)
The steps and any description are KEGG's general ones. This genome's genes are matched to them by orthology.
Class: Metabolism > Metabolism of other amino acids

Reactions:
L-Asparagine => L-Aspartate. L-Asparagine + H2O <=> L-Aspartate + Ammonia (R00485, EC 3.5.1.1). Catalysed by L-asparaginase: T1E_3495, ansB (T1E_2994).
3-Cyano-L-alanine => gamma-Glutamyl-beta-cyanoalanine. 3-Cyano-L-alanine + L-Glutamate <=> gamma-Glutamyl-beta-cyanoalanine + H2O (R03970, EC 2.3.2.2). Catalysed by gamma-glutamyltranspeptidase / glutathione hydrolase: ggt (T1E_0021), T1E_0833.
3-Aminopropiononitrile => gamma-Glutamyl-beta-aminopropiononitrile. 3-Aminopropiononitrile + L-Glutamate <=> gamma-Glutamyl-beta-aminopropiononitrile + H2O (R03971, EC 2.3.2.2). Catalysed by gamma-glutamyltranspeptidase / glutathione hydrolase: ggt, T1E_0833.
Dhurrin => (S)-4-Hydroxymandelonitrile. Dhurrin + H2O <=> (S)-4-Hydroxymandelonitrile + beta-D-Glucose (R10035, EC 3.2.1.21). Catalysed by beta-glucosidase: bglX (T1E_0260).
Glycine <=> L-Serine. 5,10-Methylenetetrahydrofolate + Glycine + H2O <=> Tetrahydrofolate + L-Serine (R00945, EC 2.1.2.1). Catalysed by glycine hydroxymethyltransferase: glyA (T1E_0766), glyA-1 (T1E_3549), T1E_5528.
Prunasin => Mandelonitrile. Prunasin + H2O <=> Mandelonitrile + D-Glucose (R02558, EC 3.2.1.21). Catalysed by beta-glucosidase: bglX.
Amygdalin => Prunasin. Prunasin + D-Glucose <=> Amygdalin + H2O (R02985, EC 3.2.1.21). Catalysed by beta-glucosidase: bglX.
Lotaustralin => (2R)-2-Hydroxy-2-methylbutanenitrile. Lotaustralin + H2O <=> (2R)-2-Hydroxy-2-methylbutanenitrile + beta-D-Glucose (R10039, EC 3.2.1.21). Catalysed by beta-glucosidase: bglX.
Linamarin => Acetone cyanohydrin. Linamarin + H2O <=> Acetone cyanohydrin + beta-D-Glucose (R10040, EC 3.2.1.21). Catalysed by beta-glucosidase: bglX.
